Sulfur metabolism in unclassified Bacteroides (metagenomic species pangenome msp_1842)
Subsystem of Gut microbiome atlas model msp_1842, a genome-scale metabolic model of unclassified Bacteroides (metagenomic species pangenome msp_1842). It holds 5 reactions.
The model file names no subsystems; reactions are grouped by the subsystem or pathway that their identifiers have in BiGG, VMH, KEGG or MetaCyc, so a group may be only a fragment of its pathway.

reaction | equation | compartment | EC | gene rule | PMID
3'-Phospho-5'-adenylyl sulfate 3'(2')-phosphohydrolase | H2O + 3-phosphoadenylylsulfate => Phosphate + H+ + APS | cytosol | 3.1.3.7 | - | -
AMP,sulfite:(FAD) oxidoreductase | APS + FADH2 => FAD + AMP + Sulfite | cytosol | 1.8.99.2 | - | -
hydrogen-sulfide:NADP+ oxidoreductase | 3 NADPH + 4 H+ + Sulfite => 3 H2O + 3 NADP + H2S | cytosol | 1.8.1.2, 1.8.2.2 | - | -
thiosulfate:cyanide sulfurtranserase | Sulfite + Thiocyanate => HCN + H2S2O3 | cytosol | 2.8.1.1 | - | -
Sulfur:oxygen oxidoreductase | H2O + O2 + S => H+ + Sulfite | cytosol | 1.13.11.18 | - | -